Pyruvate fermentation to lactate in Nothoprocta ornata

Class: Fermentation. Proteins placed by automatic annotation (unreviewed entries).

Sub-pathway: (S)-lactate from pyruvate
Step 1 of 1: L-lactate dehydrogenase (EC 1.1.1.27). Genes: Ldha (NOTORN_R06520, A0A7K7AP96), Ldhb (NOTORN_R02870, A0A7K7BEG4)
  (S)-lactate + NAD(+) = pyruvate + NADH + H(+) [RHEA:23444]
